Organism: Oryza sativa Kitaake
Source: MapMan bin assignment (PLAZA 5.0)

Genes assigned to this bin (1):
- OsKitaake05g261700

MapMan bin: Cell wall organisation > pectin > rhamnogalacturonan II > biosynthesis > 2-keto-3-deoxymanno-octulosonic acid (KDO) biosynthesis > CMP-KDO synthetase
Identifier: 21.3.3.1.2.3
Parent bin: Cell wall organisation > pectin > rhamnogalacturonan II > biosynthesis > 2-keto-3-deoxymanno-octulosonic acid (KDO) biosynthesis
